# ABC transporters - Blautia liquoris
KEGG pathway bliq02010
Organism: Blautia liquoris (Prokaryotes > Bacteria > Clostridia > Blautia)
Projected from a reference pathway through KEGG orthologs, so not all of it need apply to this organism.
Only part of this genome's gene assignments is listed here.
Class: Environmental Information Processing > Membrane transport

[Interactions and regulation (reference wiring, genes placed by orthology)]
- Sulfate/Thiosulfate is linked to cysT (relation type not given).
- Orthophosphate is linked to the complex of pstB + pstA + pstC (relation type not given).
- Spermidine/Putrescine is linked to INP51_07780 [potB] (relation type not given).
- Molybdate is linked to the complex of modB + modA (relation type not given).
- L-Arginine/L-Lysine/L-Histidine is linked to the complex of INP51_10585 [artP] + INP51_10595 [artR] (relation type not given).
- Maltose/Maltodextrin is linked to ugpC (relation type not given).
- Galactose oligosaccharide/Cyclomaltodextrin/Maltodextrin is linked to the complex of ugpC + INP51_02975 [cycB] (relation type not given).
- L-Lysine is linked to INP51_15695 [lysY] (relation type not given).
- Melibiose/Raffinose/Isomaltotriose is linked to the complex of ugpC + INP51_12750 [msmG] (relation type not given).
- Lactose/L-Arabinose is linked to INP51_05395 [lacE] (relation type not given).
- Mannitol/D-Sorbitol is linked to ugpC (relation type not given).
- D-Methionine is linked to INP51_15715 [metI] (relation type not given).
- Sucrose/Maltose/alpha,alpha-Trehalose is linked to ugpC (relation type not given).
- Aldotetraouronic acid is linked to the complex of INP51_14480 [lplC] + INP51_01785 [lplA] group (INP51_01785 [lplA], INP51_03100 [lplA], INP51_04090 [lplA], INP51_04665 [lplA], INP51_04675 [lplA], INP51_07285 [lplA], INP51_09880 [lplA], INP51_11525 [lplA], INP51_11790 [lplA], INP51_11855 [lplA], INP51_14470 [lplA], INP51_15940 [lplA]) (relation type not given).
- alpha,alpha-Trehalose/Maltose is linked to INP51_02960 [thuF] (relation type not given).
- Cellobiose is linked to the complex of ugpC + INP51_09885 [cebG] + INP51_11815 [cebE] (relation type not given).
- alpha-1,5-L-Arabinobiose/alpha-1,5-L-Arabinotriose/alpha-1,5-L-Arabinotetraose is linked to ugpC (relation type not given).
- Chitobiose is linked to ugpC (relation type not given).
- D-Glucose/D-Mannose is linked to ugpC (relation type not given).
- Adenosine/Inosine/Uridine is linked to the complex of INP51_11675 [bmpA] + INP51_03020 [nupC] + INP51_11670 [nupA] (relation type not given).
- Cobalt ion is linked to cbiQ (relation type not given).
- Nickel is linked to cbiQ (relation type not given).
- Biotin is linked to INP51_01650 [ecfT] (relation type not given).

[Genes]
- cbiQ (INP51_03225): cobalt/nickel transport system permease protein [K02008]
- modB (INP51_05710): molybdate transport system permease protein [K02018]
- modA (INP51_05705): molybdate transport system substrate-binding protein [K02020]
- pstB (INP51_00920): phosphate transport system ATP-binding protein [K02036; EC 7.3.2.1]
- pstC (INP51_00910): phosphate transport system permease protein [K02037]
- pstA (INP51_00915): phosphate transport system permease protein [K02038]
- cysT (INP51_13770): sulfate/thiosulfate transport system permease protein [K02046]
- INP51_15715: ABC transporter permease [K02072]
- INP51_11675: BMP family ABC transporter substrate-binding protein [K07335]
- INP51_02170: ABC transporter permease [K09811]
- ftsE (INP51_02165): cell division transport system ATP-binding protein [K09812]
- ugpC (INP51_00565): multiple sugar transport system ATP-binding protein [K10112; EC 7.5.2.-]
- INP51_12750: carbohydrate ABC transporter permease [K10119]
- INP51_05395: extracellular solute-binding protein [K10188]
- INP51_02960: sugar ABC transporter permease [K10237]
- INP51_11815: extracellular solute-binding protein [K10240]
- INP51_09885: carbohydrate ABC transporter permease [K10242]
- INP51_07780: ABC transporter permease [K11071]
- INP51_13625: ABC transporter ATP-binding protein [K14698; EC 7.-.-.-]
- INP51_02975: extracellular solute-binding protein [K15770]
- INP51_01650: energy-coupling factor transporter transmembrane protein EcfT [K16785]
- INP51_15695: amino acid ABC transporter ATP-binding protein [K17076]
- INP51_01785: extracellular solute-binding protein [K17318]
- INP51_03100: extracellular solute-binding protein [K17318]
- INP51_04090: extracellular solute-binding protein [K17318]
- INP51_04665: hypothetical protein [K17318]
- INP51_04675: extracellular solute-binding protein [K17318]
- INP51_07285: extracellular solute-binding protein [K17318]
- INP51_09880: extracellular solute-binding protein [K17318]
- INP51_11525: hypothetical protein [K17318]
- INP51_11790: extracellular solute-binding protein [K17318]
- INP51_11855: hypothetical protein [K17318]
- INP51_14470: extracellular solute-binding protein [K17318]
- INP51_15940: extracellular solute-binding protein [K17318]
- INP51_14480: carbohydrate ABC transporter permease [K17320]
- INP51_09910: ABC transporter ATP-binding protein [K18890]
- abc-f (INP51_05510): lincosamide and streptogramin A transport system ATP-binding/permease protein [K19350]
- INP51_10585: transporter substrate-binding domain-containing protein [K23059]
- INP51_10595: amino acid ABC transporter ATP-binding protein [K23060; EC 7.4.2.1]
- INP51_13775: sulfate ABC transporter substrate-binding protein [K23163]
- INP51_03020: ABC transporter permease [K23536]
- INP51_11670: ABC transporter ATP-binding protein [K23537]
